Tetrahydrofolate biosynthesis in Olsenella profusa F0195

Class: Cofactor biosynthesis. Proteins placed by automatic annotation (unreviewed entries).

Sub-pathway: 7,8-dihydrofolate from 2-amino-4-hydroxy-6-hydroxymethyl-7,8-dihydropteridine diphosphate and 4-aminobenzoate
Step 1 of 2: dihydropteroate synthase (EC 2.5.1.15); 2-amino-4-hydroxy-6-hydroxymethyldihydropteridine diphosphokinase (EC 2.7.6.3). Genes: folK (HMPREF1316_1892, U2TTC7)
  (7,8-dihydropterin-6-yl)methyl diphosphate + 4-aminobenzoate = 7,8-dihydropteroate + diphosphate [RHEA:19949]
  6-hydroxymethyl-7,8-dihydropterin + ATP = (7,8-dihydropterin-6-yl)methyl diphosphate + AMP + H(+) [RHEA:11412]

Not placed at a step:
Other members. Genes: folA (HMPREF1316_0172, U2T583)
